Kdm6b
Organism: Mus musculus (translated from human by orthology)
Modification: demethylation
Protein name: Lysine-specific demethylase 6B

Substrates and sites (the sources may list a subunit or partner of the modifying enzyme):
- H3c1; H3c8; H3c10; H3c11: Lys28 [SIGNOR; PMID 24561908]
- H3c2; H3c3; H3c4; H3c6; H3c7; H3c13; H3c14; H3c15: Lys28 [SIGNOR; PMID 24561908]